Other glycan degradation - Vescimonas fastidiosa
KEGG pathway vfa00511
Organism: Vescimonas fastidiosa (Prokaryotes > Bacteria > Clostridia > Vescimonas)
Genes are placed on KEGG's reference pathway by orthology. The organism may not use every step.
Class: Metabolism > Glycan biosynthesis and metabolism

Genes:
MM35RIKEN_03560: hypothetical protein [K12373; EC 3.2.1.52]
